A KEGG organism pathway
Organism: Bubalus kerabau (carabao) (Eukaryotes > Animals > Mammals > Artiodactyla)
Projected from a reference pathway through KEGG orthologs, so not all of it need apply to this organism.
Only part of this genome's gene assignments is listed here.

## Interactions and regulation (reference wiring, genes placed by orthology)
- Cortisol activates NR3C2.
- NR3C2 induces expression of SCNN1A/SCNN1B, SGK1, KRAS, FXYD4 and ATP1B4 group (ATP1B4, ATP1B3, ATP1B2, ATP1B1, FXYD2).
- SGK1 activates KCNJ1.
- SGK1 inhibits NEDD4L by phosphorylation.
- NEDD4L ubiquitinates SCNN1A/SCNN1B.
- KRAS indirectly activates PIK3R2 group (PIK3R2, PIK3R1, PIK3R3, PIK3CA, PIK3CB, PIK3CD).
- PIK3R2 group activates Phosphatidylinositol-3,4,5-trisphosphate.
- Phosphatidylinositol-3,4,5-trisphosphate activates PDPK1.
- PDPK1 activates SGK1 by phosphorylation.
- Aldosterone activates NR3C2.
- SFN binds NEDD4L.
- INS activates INSR.
- INSR activates IRS1.
- IRS1 activates PIK3R2 group.
- IGF1 activates INSR.

## Genes
- PIK3CA (129643848): phosphatidylinositol-4,5-bisphosphate 3-kinase catalytic subunit alpha/beta/delta [K00922; EC 2.7.1.153]
- PIK3CB (129644127): phosphatidylinositol-4,5-bisphosphate 3-kinase catalytic subunit alpha/beta/delta [K00922; EC 2.7.1.153]
- PIK3CD (129653077): phosphatidylinositol-4,5-bisphosphate 3-kinase catalytic subunit alpha/beta/delta [K00922; EC 2.7.1.153]
- FXYD2 (129628748): sodium/potassium-transporting ATPase subunit gamma (FXYD domain-containing ion transport regulator 2) [K01538]
- ATP1B4 (129638563): sodium/potassium-transporting ATPase subunit beta [K01540]
- ATP1B3 (129644099): sodium/potassium-transporting ATPase subunit beta [K01540]
- ATP1B2 (129651323): sodium/potassium-transporting ATPase subunit beta [K01540]
- ATP1B1 (129652991): sodium/potassium-transporting ATPase subunit beta [K01540]
- PIK3R2 (129623668): phosphoinositide-3-kinase regulatory subunit alpha/beta/delta [K02649]
- PIK3R1 (129633234): phosphoinositide-3-kinase regulatory subunit alpha/beta/delta [K02649]
- PIK3R3 (129655509): phosphoinositide-3-kinase regulatory subunit alpha/beta/delta [K02649]
- PRKCA (129648527): classical protein kinase C alpha type [K02677; EC 2.7.11.13]
- MAPK1 (129629641): mitogen-activated protein kinase 1/3 [K04371; EC 2.7.11.24]
- MAPK3 (129637806): mitogen-activated protein kinase 1/3 [K04371; EC 2.7.11.24]
- INS (129653550): insulin [K04526]
- INSR (129626178): insulin receptor [K04527; EC 2.7.10.1]
- SCNN1A (129641346): amiloride-sensitive sodium channel subunit alpha [K04824]
- SCNN1B (129637515): amiloride-sensitive sodium channel subunit beta [K04825]
- KCNJ1 (129653684): potassium inwardly-rectifying channel subfamily J member 1 [K04995]
- IGF1 (129648700): insulin-like growth factor 1 [K05459]
- PDPK1 (129638028): 3-phosphoinositide dependent protein kinase-1 [K06276; EC 2.7.11.1]
- SFN (129647922): stratifin [K06644]
- KRAS (129646279): GTPase KRas [K07827]
- NR3C2 (129630314): mineralocorticoid receptor [K08555]
- SGK1 (129620038): serum/glucocorticoid-regulated kinase 1 [K13302; EC 2.7.11.1]
- NEDD4L (129636102): E3 ubiquitin-protein ligase NEDD4-like [K13305; EC 2.3.2.26]
- NHERF2 (129637972): sodium/hydrogen exchange regulatory cofactor NHE-RF2 [K13358]
- FXYD4 (129658553): FXYD domain containing ion transport regulator 4 [K13359]
- IRS1 (129646832): insulin receptor substrate 1 [K16172]
- PRKCB (129637479): classical protein kinase C beta type [K19662; EC 2.7.11.13]
- PRKCG (129630740): classical protein kinase C gamma type [K19663; EC 2.7.11.13]

The pathway described above: Aldosterone-regulated sodium reabsorption - Bubalus kerabau (carabao)
KEGG pathway bke04960
Class: Organismal Systems > Excretory system
